Organism: Oryza glaberrima

Inferred computationally, by protein orthology, from the curated rice pathway; names of forms and residue numbers follow that pathway's proteins.

Steps:

Step 1: pantoyl lactone+beta-alanine->pantothenate
Inputs: pantoyl lactone + b-Ala
Outputs: PanK
Takes place in: cytosol
Catalysed by: ORGLA03G0380500, pantoate-beta-alanine ligase activity (EC 6.3.2.1)
Where:
  pantoyl lactone = (R)-pantolactone
  b-Ala = beta-alanine zwitterion
  PanK = (R)-pantothenate
Leads on, in another pathway, to: Pantothenate kinase

Members (1): ORGLA03G0380500

These steps make up the pathway: Pantothenate biosynthesis III
Plant Reactome R-OGL-1119568; GO: pantothenate biosynthetic process (GO:0015940)

Parent pathway: Cofactor biosyntheses